Organism: Phreatobacter cathodiphilus. Proteins placed by automatic annotation (unreviewed entries).

Member: glycerol-3-phosphate dehydrogenase [NAD(P)(+)] (EC 1.1.1.94); glycerol-3-phosphate dehydrogenase (NAD(+)) (EC 1.1.1.8). Genes: gpsA (C6569_17730, A0A2S0NFE4)
  sn-glycerol 3-phosphate + NAD(+) = dihydroxyacetone phosphate + NADH + H(+) [RHEA:11092]
  sn-glycerol 3-phosphate + NADP(+) = dihydroxyacetone phosphate + NADPH + H(+) [RHEA:11096]

Pathway: glycerophospholipid metabolism (membrane lipid metabolism) in Phreatobacter cathodiphilus.
